MapMan bin: Nutrient uptake > nitrogen assimilation > systemic nitrogen signalling > signalling polypeptide (CEP)
Species: Acer truncatum
Database: MapMan bin assignment (PLAZA 5.0)
Identifier: 25.1.1.1
Parent bin: Nutrient uptake > nitrogen assimilation > systemic nitrogen signalling

Genes assigned to this bin (13):
Atru.chr3.395, Atru.chr3.383, Atru.chr3.365, Atru.chr3.368, Atru.chr3.391, Atru.chr3.394, Atru.chr3.367, Atru.chr3.363, Atru.chr3.393, Atru.chr3.392, Atru.chr3.371, Atru.chr3.366, Atru.chr6.2152
